Organism: Chimaeribacter arupi. Proteins placed by automatic annotation (unreviewed entries).

Member: glucose-1-phosphate adenylyltransferase (EC 2.7.7.27). Genes: glgC (CYR34_08150, A0A2N5EPD5)
  alpha-D-glucose 1-phosphate + ATP + H(+) = ADP-alpha-D-glucose + diphosphate [RHEA:12120]
Member: starch synthase (EC 2.4.1.21). Genes: glgA (CYR34_08145, A0A2N5EPC9)
  [(1->4)-alpha-D-glucosyl](n) + ADP-alpha-D-glucose = [(1->4)-alpha-D-glucosyl](n+1) + ADP + H(+) [RHEA:18189]
Other members. Genes: glgB (CYR34_08160, A0A2N5EPE0)

Pathway: glycogen biosynthesis (glycan biosynthesis) in Chimaeribacter arupi.
